Organism: Triticum turgidum
Source: MapMan bin assignment (PLAZA 5.0)

Ribonucleotide (RN) anabolism (29):
PURA, TRITD1Av1G168870, TRITD1Av1G178020, TRITD1Av1G204490, TRITD1Av1G221390, TRITD1Bv1G099110, TRITD1Bv1G154730, TRITD1Bv1G164070, TRITD1Bv1G196730, TRITD1Bv1G219030, TRITD2Av1G172840, TRITD2Bv1G143010, TRITD3Av1G049000, TRITD3Av1G217470, TRITD3Av1G256930, TRITD3Bv1G059100, TRITD3Bv1G249610, TRITD4Av1G059480, TRITD4Av1G226740, TRITD4Bv1G113230, TRITD4Bv1G180050, TRITD5Av1G026570, TRITD5Av1G151920, TRITD5Bv1G024190, TRITD5Bv1G141000,
TRITD5Bv1G237070, TRITD7Av1G089610, TRITD7Bv1G070860, TRITD7Bv1G221210

GMP biosynthesis (10):
TRITD1Bv1G148760, TRITD2Bv1G045950, TRITD1Av1G144180, TRITD5Av1G212610, TRITD5Bv1G208590, TRITD1Bv1G136250, TRITD2Bv1G027920, TRITD6Bv1G013900, TRITD2Av1G035860, TRITD2Av1G020960

Salvage pathway (14):
TRITD1Bv1G063710, TRITD2Av1G215630, TRITD2Bv1G027680, TRITD2Bv1G179910, TRITD2Bv1G239400, TRITD3Bv1G265670, TRITD4Bv1G069450, TRITD5Av1G033980, TRITD5Bv1G009860, TRITD5Bv1G032040, TRITD6Av1G142790, TRITD6Av1G147680, TRITD6Bv1G131690, TRITD6Bv1G134540

Phosphotransfers (17):
TRITD4Av1G064500, TRITD4Bv1G184470, TRITD7Av1G165230, TRITD5Av1G239140, TRITD7Bv1G159910, TRITD7Av1G170440, TRITD5Av1G056850, TRITD7Bv1G128040, TRITD2Av1G284440, TRITD7Av1G205660, TRITD7Bv1G123060, TRITD2Bv1G252190, TRITD6Bv1G033210, TRITD6Av1G021340, TRITD5Av1G089150, TRITD5Bv1G059000, TRITD5Bv1G051050

Catabolism (28):
TRITD1Av1G016940, TRITD1Av1G120510, TRITD1Bv1G019980, TRITD1Bv1G120890, TRITD2Av1G111870, TRITD2Av1G288310, TRITD2Bv1G111660, TRITD2Bv1G257110, TRITD3Av1G219270, TRITD3Bv1G029050, TRITD3Bv1G211340, TRITD4Av1G048780, TRITD4Av1G221630, TRITD4Av1G221670, TRITD4Av1G221680, TRITD4Bv1G124050, TRITD5Av1G028080, TRITD5Av1G209560, TRITD5Bv1G028220, TRITD5Bv1G206010, TRITD5Bv1G238510, TRITD5Bv1G238560, TRITD5Bv1G238570, TRITD6Av1G024170, TRITD6Bv1G037530,
TRITD7Av1G118220, TRITD7Av1G253670, TRITD7Bv1G202750

Extracellular ATP (17):
TRITD1Av1G018080, TRITD1Av1G161810, TRITD1Av1G161920, TRITD1Av1G163010, TRITD1Av1G204510, TRITD1Bv1G021290, TRITD1Bv1G147550, TRITD1Bv1G147560, TRITD1Bv1G147610, TRITD1Bv1G148990, TRITD2Av1G078160, TRITD2Bv1G086200, TRITD2Bv1G086310, TRITD4Bv1G025740, TRITD6Av1G031100, TRITD6Bv1G044990, TRITD7Bv1G089910

MapMan bin: Nucleotide metabolism > purines
Identifier: 6.1
Parent bin: Nucleotide metabolism
Child terms with annotated genes: Nucleotide metabolism > purines > ribonucleotide (RN) anabolism (29); Nucleotide metabolism > purines > GMP biosynthesis (10); Nucleotide metabolism > purines > salvage pathway (14); Nucleotide metabolism > purines > phosphotransfers (17); Nucleotide metabolism > purines > catabolism (28); Nucleotide metabolism > purines > extracellular ATP (17)
